# Pentose phosphate pathway - Mycobacteroides salmoniphilum
KEGG pathway msal00030
Organism: Mycobacteroides salmoniphilum (Prokaryotes > Bacteria > Actinomycetota > Mycobacteroides)
Genes are placed on KEGG's reference pathway by orthology. The organism may not use every step.
Class: Metabolism > Carbohydrate metabolism

The pentose phosphate pathway is a process of glucose turnover that produces NADPH as reducing equivalents and pentoses as essential parts of nucleotides. There are two different phases in the pathway. One is irreversible oxidative phase in which glucose-6P is converted to ribulose-5P by oxidative decarboxylation, and NADPH is generated. The other is reversible non-oxidative phase in which phosphorylated sugars are interconverted to generate xylulose-5P, ribulose-5P, and ribose-5P. Phosphoribosyl pyrophosphate (PRPP) formed from ribose-5P is an activated compound used in the biosynthesis of histidine and purine/pyrimidine nucleotides. This pathway map also shows the Entner-Doudoroff pathway where 6-P-gluconate is dehydrated and then cleaved into pyruvate and glyceraldehyde-3P.

[Pentose phosphate pathway (Pentose phosphate cycle) (module M00004, complete in this genome)]
(1) beta-D-Glucose 6-phosphate => D-Glucono-1,5-lactone 6-phosphate. beta-D-Glucose 6-phosphate + NADP+ <=> D-Glucono-1,5-lactone 6-phosphate + NADPH + H+ (R02736, EC 1.1.1.363, 1.1.1.49). Catalysed by glucose-6-phosphate 1-dehydrogenase: zwf (DSM43276_02468). Alternatively: beta-D-Glucose 6-phosphate + NAD+ <=> D-Glucono-1,5-lactone 6-phosphate + NADH + H+ (R10907, EC 1.1.1.363). Catalysed by glucose-6-phosphate 1-dehydrogenase: zwf.
(2) D-Glucono-1,5-lactone 6-phosphate => 6-Phospho-D-gluconate. D-Glucono-1,5-lactone 6-phosphate + H2O <=> 6-Phospho-D-gluconate (R02035, EC 3.1.1.31). Catalysed by 6-phosphogluconolactonase: pgl (DSM43276_02470).
(3) 6-Phospho-D-gluconate => D-Ribulose 5-phosphate. 6-Phospho-D-gluconate + NADP+ <=> D-Ribulose 5-phosphate + CO2 + NADPH + H+ (R01528, EC 1.1.1.44). Catalysed by 6-phosphogluconate dehydrogenase: gntZ (DSM43276_00003), gndA (DSM43276_02132). Alternatively: 6-Phospho-D-gluconate + NAD+ <=> D-Ribulose 5-phosphate + CO2 + NADH + H+ (R10221, EC 1.1.1.343). Catalysed by 6-phosphogluconate dehydrogenase: gntZ, gndA.
(4) D-Ribulose 5-phosphate <=> D-Xylulose 5-phosphate (R01529, EC 5.1.3.1). Catalysed by ribulose-phosphate 3-epimerase: rpe (DSM43276_02506).
(5) From the product of step 3: D-Ribulose 5-phosphate <=> D-Ribose 5-phosphate. D-Ribose 5-phosphate <=> D-Ribulose 5-phosphate (R01056, EC 5.3.1.6). Catalysed by ribose 5-phosphate isomerase B: rpiB (DSM43276_01436).
(6) D-Ribose 5-phosphate + D-Xylulose 5-phosphate <=> Sedoheptulose 7-phosphate + D-Glyceraldehyde 3-phosphate. Sedoheptulose 7-phosphate + D-Glyceraldehyde 3-phosphate <=> D-Ribose 5-phosphate + D-Xylulose 5-phosphate (R01641, EC 2.2.1.1). Catalysed by transketolase: tkt (DSM43276_02466).
(7) Sedoheptulose 7-phosphate + D-Glyceraldehyde 3-phosphate <=> D-Erythrose 4-phosphate + D-Fructose 6-phosphate (R08575, EC 2.2.1.2). Catalysed by transaldolase: tal (DSM43276_02467).
(8) D-Erythrose 4-phosphate + D-Xylulose 5-phosphate <=> D-Fructose 6-phosphate + D-Glyceraldehyde 3-phosphate. D-Fructose 6-phosphate + D-Glyceraldehyde 3-phosphate <=> D-Erythrose 4-phosphate + D-Xylulose 5-phosphate (R01067, EC 2.2.1.1). Catalysed by transketolase: tkt.
(9) D-Fructose 6-phosphate <=> alpha-D-Glucose 6-phosphate. alpha-D-Glucose 6-phosphate <=> D-Fructose 6-phosphate (R13199, EC 5.3.1.9). Catalysed by glucose-6-phosphate isomerase: pgi (DSM43276_00925).
(10) alpha-D-Glucose 6-phosphate <=> beta-D-Glucose 6-phosphate (R02739, EC 5.3.1.9). Catalysed by glucose-6-phosphate isomerase: pgi.

[Formaldehyde assimilation, ribulose monophosphate pathway (module M00345, partly present)]
(1) D-Ribulose 5-phosphate + Formaldehyde <=> D-arabino-Hex-3-ulose 6-phosphate. Reaction R05338. No gene is listed for this step.
(2) D-arabino-Hex-3-ulose 6-phosphate <=> D-Fructose 6-phosphate. Reaction R05339. No gene is listed for this step.
(3) D-Fructose 6-phosphate => D-Fructose 1,6-bisphosphate. ATP + D-Fructose 6-phosphate <=> ADP + D-Fructose 1,6-bisphosphate (R00756, EC 2.7.1.11). Catalysed by ATP-dependent phosphofructokinase / diphosphate-dependent phosphofructokinase: pfkA (DSM43276_03127).
(4) D-Fructose 1,6-bisphosphate <=> D-Glyceraldehyde 3-phosphate. D-Fructose 1,6-bisphosphate <=> Glycerone phosphate + D-Glyceraldehyde 3-phosphate (R01068, EC 4.1.2.13). Catalysed by fructose-bisphosphate aldolase, class II: fba (DSM43276_04144).

[Further reactions]
* D-Ribose 5-phosphate <=> 5-Phospho-alpha-D-ribose 1-diphosphate. ATP + D-Ribose 5-phosphate <=> AMP + 5-Phospho-alpha-D-ribose 1-diphosphate (R01049, EC 2.7.6.1). Catalysed by ribose-phosphate pyrophosphokinase: prs_1 (DSM43276_00889), prs_2 (DSM43276_01003).
* D-Xylulose 5-phosphate => D-Glyceraldehyde 3-phosphate. D-Xylulose 5-phosphate + Orthophosphate <=> Acetyl phosphate + D-Glyceraldehyde 3-phosphate + H2O (R01621, EC 4.1.2.9). Catalysed by xylulose-5-phosphate/fructose-6-phosphate phosphoketolase: xpkA (DSM43276_02290).
* D-Fructose 6-phosphate <=> D-Fructose 1,6-bisphosphate. Diphosphate + D-Fructose 6-phosphate <=> Orthophosphate + D-Fructose 1,6-bisphosphate (R00764, EC 2.7.1.90). Catalysed by ATP-dependent phosphofructokinase / diphosphate-dependent phosphofructokinase: pfkA.
* D-Fructose 1,6-bisphosphate => D-Fructose 6-phosphate. D-Fructose 1,6-bisphosphate + H2O <=> D-Fructose 6-phosphate + Orthophosphate (R00762, EC 3.1.3.11). Catalysed by fructose-1,6-bisphosphatase II: glpX (DSM43276_01112); fructose-bisphosphatase: pspA_3 (DSM43276_03359).
* alpha-D-Glucose 6-phosphate <=> beta-D-Fructose 6-phosphate (R02740, EC 5.3.1.9). Catalysed by glucose-6-phosphate isomerase: pgi.
* D-Gluconic acid => 6-Phospho-D-gluconate. ATP + D-Gluconic acid <=> ADP + 6-Phospho-D-gluconate (R01737, EC 2.7.1.12). Catalysed by gluconokinase: gntK (DSM43276_03429).
* D-Ribose <=> D-Ribose 5-phosphate. ATP + D-Ribose <=> ADP + D-Ribose 5-phosphate (R01051, EC 2.7.1.15). Catalysed by ribokinase: rbsK (DSM43276_01479).
* alpha-D-Ribose 1-phosphate <=> D-Ribose 5-phosphate (R01057, EC 5.4.2.2). Catalysed by phosphoglucomutase: pgm (DSM43276_03271).
* 2-Deoxy-D-ribose 5-phosphate <=> D-Glyceraldehyde 3-phosphate. 2-Deoxy-D-ribose 5-phosphate <=> D-Glyceraldehyde 3-phosphate + Acetaldehyde (R01066, EC 4.1.2.4). Catalysed by deoxyribose-phosphate aldolase: deoC (DSM43276_03912).
* Deoxyribose <=> 2-Deoxy-D-ribose 5-phosphate. 2-Deoxy-D-ribose 5-phosphate + ADP <=> Deoxyribose + ATP (R02750, EC 2.7.1.15). Catalysed by ribokinase: rbsK.

[Compounds on the reference map, across all species]
Pyruvate; D-Glucose; D-Fructose 6-phosphate; D-Ribose 5-phosphate; D-Glyceraldehyde 3-phosphate; 5-Phospho-alpha-D-ribose 1-diphosphate; D-Ribose; 3-Phospho-D-glycerate; D-Glucono-1,5-lactone; D-Ribulose 5-phosphate; 2-Dehydro-3-deoxy-D-gluconate; beta-D-Glucose; D-Xylulose 5-phosphate; D-Gluconic acid; D-Glycerate; D-Erythrose 4-phosphate; 6-Phospho-D-gluconate; D-Fructose 1,6-bisphosphate; D-Glyceraldehyde; alpha-D-Ribose 1-phosphate; 2-Phospho-D-glycerate; alpha-D-Glucose 6-phosphate; 2-Deoxy-D-ribose 1-phosphate; 2-Deoxy-D-ribose 5-phosphate; D-Ribose 1,5-bisphosphate; beta-D-Glucose 6-phosphate; D-Ribulose 1,5-bisphosphate; 6-Phospho-2-dehydro-D-gluconate; D-Glucono-1,5-lactone 6-phosphate; Deoxyribose; Sedoheptulose; 2-Amino-2-deoxy-D-gluconate; 2-Dehydro-3-deoxy-6-phospho-D-gluconate; Sedoheptulose 7-phosphate; D-arabino-Hex-3-ulose 6-phosphate; 2-Keto-D-gluconic acid; D-Glucosaminate-6-phosphate

[Modules complete in this genome]
* Pentose phosphate pathway (Pentose phosphate cycle) (M00004)
* PRPP biosynthesis, ribose-5P => PRPP (M00005)
* Pentose phosphate pathway, oxidative phase, glucose-6P => ribulose-5P (M00006)
* Pentose phosphate pathway, non-oxidative phase, fructose-6P => ribose-5P (M00007)

[Related pathways]
* Glycolysis / Gluconeogenesis; Pentose and glucuronate interconversions; Galactose metabolism; Purine metabolism; Pyrimidine metabolism; Histidine metabolism; Glyoxylate and dicarboxylate metabolism; Vitamin B6 metabolism
